Pathway: Glyoxylate and dicarboxylate metabolism - Lutzomyia longipalpis
KEGG pathway lll00630
Organism: Lutzomyia longipalpis (Eukaryotes > Animals > Insects > Diptera)
The steps and any description are KEGG's general ones. This genome's genes are matched to them by orthology.
Only part of this genome's gene assignments is listed here.
Class: Metabolism > Carbohydrate metabolism

Photorespiration (module M00532, partly present):
Step 1: D-Ribulose 1,5-bisphosphate => 2-Phosphoglycolate + 3-Phospho-D-glycerate. Reaction R03140.
Step 2: 2-Phosphoglycolate => Glycolate. Reaction R01334.
Step 3: Glycolate + Oxygen <=> Glyoxylate + Hydrogen peroxide (R00475, EC 1.1.3.15). Catalysed by (S)-2-hydroxy-acid oxidase: 129790343.
Step 4: Hydrogen peroxide => Oxygen. 2 Hydrogen peroxide <=> Oxygen + 2 H2O (R00009, EC 1.11.1.6). Catalysed by catalase: 129794197.
Step 5: From the product of step 3: Glyoxylate + L-Glutamate => 2-Oxoglutarate + Glycine. Glycine + 2-Oxoglutarate <=> Glyoxylate + L-Glutamate (R00372, EC 2.6.1.44). Catalysed by alanine-glyoxylate transaminase / (R)-3-amino-2-methylpropionate-pyruvate transaminase: 129794626.
- Alternative to step 5: Glyoxylate => Glycine. L-Alanine + Glyoxylate <=> Pyruvate + Glycine (R00369, EC 2.6.1.44). Catalysed by alanine-glyoxylate transaminase / (R)-3-amino-2-methylpropionate-pyruvate transaminase: 129794626.
Step 6: Glycine => L-Serine. 5,10-Methylenetetrahydrofolate + Glycine + H2O <=> Tetrahydrofolate + L-Serine (R00945, EC 2.1.2.1). Catalysed by glycine hydroxymethyltransferase: Shmt (129788406).
Step 7: L-Serine + Glyoxylate => Hydroxypyruvate + Glycine. Reaction R00588.
Step 8: Hydroxypyruvate => D-Glycerate. Reaction R01388 or R01392.
Step 9: D-Glycerate => 3-Phospho-D-glycerate. Reaction R01514.
Step 10: From the product of step 7: Glycine => Ammonia. Glycine + Tetrahydrofolate + NAD+ <=> 5,10-Methylenetetrahydrofolate + Ammonia + CO2 + NADH + H+ (R01221, EC 1.4.1.27). Catalysed by glycine cleavage system P protein (glycine dehydrogenase): 129794950; dihydrolipoyl dehydrogenase: 129794906; glycine cleavage system T protein (aminomethyltransferase): 129796147; glycine cleavage system H protein: ppl (129793083).

Further reactions:
- Acetyl-CoA + Oxaloacetate <=> Citrate. Citrate + CoA <=> Acetyl-CoA + H2O + Oxaloacetate (R00351, EC 2.3.3.1). Catalysed by citrate synthase: kdn (129796808).
- (S)-Malate <=> Oxaloacetate. (S)-Malate + NAD+ <=> Oxaloacetate + NADH + H+ (R00342, EC 1.1.1.37). Catalysed by malate dehydrogenase: Mdh1 (129791066); malate dehydrogenase: Mdh2 (129797305).
- Hydroxypyruvate <=> 2-Hydroxy-3-oxopropanoate (R01394, EC 5.3.1.22). Catalysed by hydroxypyruvate isomerase: Gip (129786836).
- D-Glycerate => 2-Phospho-D-glycerate. D-Glycerate + ATP <=> 2-Phospho-D-glycerate + ADP (R08572, EC 2.7.1.165). Catalysed by glycerate 2-kinase: 129791337.
- Acetate => Acetyl-CoA. ATP + Acetate + CoA <=> AMP + Diphosphate + Acetyl-CoA (R00235, EC 6.2.1.1). Catalysed by acetyl-CoA synthetase: AcCoAS (129793058).

Modules complete in this genome:
- Glycine cleavage system (M00621)
